A KEGG organism pathway
Organism: Chlorocebus sabaeus (green monkey) (Eukaryotes > Animals > Mammals > Primates)
Genes are placed on KEGG's reference pathway by orthology. The organism may not use every step.

Interactions and regulation (reference wiring, genes placed by orthology):
* TGFA activates EGFR.
* EGFR activates SHC1 group (SHC1, SHC2, SHC3, SHC4) and PIK3CA group (PIK3CA, PIK3CD, PIK3CB, PIK3R1, PIK3R3, PIK3R2).
* EGFR indirectly activates PLCG1/PLCG2.
* SHC1 group activates GRB2.
* GRB2 activates SOS1/SOS2.
* SOS1/SOS2 activates HRAS/KRAS/NRAS.
* HRAS/KRAS/NRAS activates ARAF/BRAF/RAF1.
* ARAF/BRAF/RAF1 activates MAP2K1/MAP2K2 by phosphorylation.
* MAP2K1/MAP2K2 activates MAPK1/MAPK3 by phosphorylation.
* PLCG1/PLCG2 activates D-myo-Inositol 1,4,5-trisphosphate and Diacylglycerol.
* Diacylglycerol activates PRKCA/PRKCB/PRKCG.
* PRKCA/PRKCB/PRKCG activates ELK1.
* PIK3CA group activates Phosphatidylinositol-3,4,5-trisphosphate.
* Phosphatidylinositol-3,4,5-trisphosphate activates AKT1/AKT3/AKT2.
* AKT1/AKT3/AKT2 indirectly activates MTOR.
* AKT1/AKT3/AKT2 inhibits BAD.
* BAD inhibits BCL2L1.
* MTOR activates RPS6KB2/RPS6KB1.
* Calcium cation activates PRKCA/PRKCB/PRKCG.
* RB1 has lost its interaction with E2F1/E2F2/E2F3.
* IGF2 activates IGF1R.
* IGF1R activates SHC1 group and PIK3CA group.
* TERT activates DNA.
* PTEN has lost its interaction with Phosphatidylinositol-3,4,5-trisphosphate.
* TP53 has lost its interaction with CDKN1A, GADD45G/GADD45A/GADD45B, BAX, BAK1, DDB2 and POLK.
* 103219354 [CDKN2A] has lost its interaction with the complex of CDK4/CDK6 + CCND1.
* The complex of CDK4/CDK6 + CCND1 phosphorylates RB1.
* RB1 dissociates from E2F1/E2F2/E2F3.
* TGFB1/TGFB2/TGFB3 activates the complex of TGFBR1 + TGFBR2.
* The complex of TGFBR1 + TGFBR2 has lost its interaction with SMAD2/SMAD3.
* SMAD2/SMAD3 binds SMAD4.
* WNT1 group (WNT1, WNT2B, WNT2, WNT3A, WNT3, WNT4, WNT5B, WNT5A, WNT6, WNT7B, WNT7A, WNT8B, WNT8A, WNT9A, WNT9B, WNT10A, WNT10B, WNT11, WNT16) activates the complex of LRP5/LRP6 + FZD7 group (FZD7, FZD1, FZD2, FZD3, FZD4, FZD5, FZD8, FZD6, FZD10, FZD9).
* FZD7 group activates DVL3/DVL1/DVL2.
* DVL3/DVL1/DVL2 binds FRAT1/FRAT2.
* DVL3/DVL1/DVL2 inhibits GSK3B.
* Superoxide inhibits KEAP1.
* KEAP1 inhibits NFE2L2.
* Acrolein inhibits KEAP1.
* Hydroperoxyl radical inhibits KEAP1.
* 4-Hydroxynonenal inhibits KEAP1.
* The complex of AXIN1/AXIN2 + APC2/APC + GSK3B inhibits the complex of CSNK1A1L/CSNK1A1 + CTNNB1 by phosphorylation.
* Hydrogen peroxide inhibits KEAP1.
* Nitric oxide inhibits KEAP1.
* CTNNB1 activates TCF7 group (TCF7, TCF7L1, TCF7L2, LEF1).
* TCF7 group induces expression of MYC and CCND1.
* Hydroxyl radical inhibits KEAP1.
* NFE2L2 induces expression of HMOX1, NQO1, GSTO1 group (GSTO1, GSTO2, MGST1, GSTA4, GSTA5, GSTA3, GSTM3, GSTM4, GSTM1, GSTM5, MGST3, MGST2, GSTP1, 103221352 [GST], 103221353 [GST], 103221354 [GST], 103223038 [GST], 103223039 [GST], 103223040 [GST], 103223041 [GST], 103224274 [GST], 103239194 [GST]) and TXNRD2/TXNRD3/TXNRD1.
* HGF activates MET.
* MET activates GRB2 and GAB1.
* GAB1 activates PIK3CA group.
* AKT1/AKT3/AKT2 inhibits BAD by phosphorylation.
* The complex of ARID1A/ARID1B + ACTG1 group (ACTG1, ACTB, 103215020 [ACTB_G1], 103217237 [ACTB_G1], 103219323 [ACTB_G1], 103230823 [ACTB_G1], 103240948 [ACTB_G1]) + PHF10/DPF3/DPF1 + ACTL6A/ACTL6B + SMARCD3/SMARCD1/SMARCD2 + SMARCE1 binds the complex of SMARCB1 + SMARCC1/SMARCC2 + SMARCA2/SMARCA4.
* The complex of SMARCB1 + SMARCC1/SMARCC2 + SMARCA2/SMARCA4 binds the complex of ARID2 + PBRM1 + SMARCE1 + BRD7 + ACTG1 group + ACTL6A/ACTL6B + SMARCD3/SMARCD1/SMARCD2 + PHF10/DPF3/DPF1.

Genes:
* WNT2B (103224207): Wnt family member 2B [K00182]
* WNT2 (103226775): Wnt family member 2 [K00182]
* WNT3A (103229967): Wnt family member 3A [K00312]
* WNT3 (103243255): Wnt family member 3 [K00312]
* NQO1 (103233206): NAD(P)H quinone dehydrogenase 1 [K00355; EC 1.6.5.2]
* WNT4 (103225420): Wnt family member 4 [K00408]
* WNT5B (103218369): Wnt family member 5B [K00444]
* WNT5A (103227777): Wnt family member 5A [K00444]
* WNT6 (103217884): Wnt family member 6 [K00445]
* HMOX1 (103223230): heme oxygenase 1 [K00510; EC 1.14.14.18]
* WNT7B (103223483): Wnt family member 7B [K00572]
* WNT7A (103228043): Wnt family member 7A [K00572]
* WNT8B (103216388): Wnt family member 8B [K00714]
* WNT8A (103244620): Wnt family member 8A [K00714]
* GSTO1 (103216471): glutathione S-transferase omega 1 [K00799; EC 2.5.1.18]
* GSTO2 (103216472): glutathione S-transferase omega 2 [K00799; EC 2.5.1.18]
* MGST1 (103218702): microsomal glutathione S-transferase 1 [K00799; EC 2.5.1.18]
* GSTA4 (103221351): glutathione S-transferase alpha 4 [K00799; EC 2.5.1.18]
* 103221352: glutathione S-transferase A4-like [K00799; EC 2.5.1.18]
* 103221353: glutathione S-transferase A1-like [K00799; EC 2.5.1.18]
* 103221354: glutathione S-transferase A1 [K00799; EC 2.5.1.18]
* GSTA5 (103221355): glutathione S-transferase alpha 5 [K00799; EC 2.5.1.18]
* GSTA3 (103221358): glutathione S-transferase alpha 3 [K00799; EC 2.5.1.18]
* 103223038: glutathione S-transferase theta-1-like [K00799; EC 2.5.1.18]
* 103223039: glutathione S-transferase theta-2B-like [K00799; EC 2.5.1.18]
* 103223040: glutathione S-transferase theta-1 [K00799; EC 2.5.1.18]
* 103223041: glutathione S-transferase theta-4 [K00799; EC 2.5.1.18]
* GSTM3 (103224272): glutathione S-transferase mu 3 [K00799; EC 2.5.1.18]
* GSTM4 (103224273): glutathione S-transferase Mu 1 [K00799; EC 2.5.1.18]
* 103224274: glutathione S-transferase Mu 2 [K00799; EC 2.5.1.18]
* GSTM1 (103224275): glutathione S-transferase mu 1 [K00799; EC 2.5.1.18]
* GSTM5 (103224277): glutathione S-transferase mu 5 [K00799; EC 2.5.1.18]
* MGST3 (103230681): microsomal glutathione S-transferase 3 [K00799; EC 2.5.1.18]
* MGST2 (103236284): microsomal glutathione S-transferase 2 [K00799; EC 2.5.1.18]
* 103239194: glutathione S-transferase Mu 2-like [K00799; EC 2.5.1.18]
* PIK3CA (103221212): phosphatidylinositol-4,5-bisphosphate 3-kinase catalytic subunit alpha [K00922; EC 2.7.1.153]
* PIK3CD (103225637): phosphatidylinositol-4,5-bisphosphate 3-kinase catalytic subunit delta [K00922; EC 2.7.1.153]
* PIK3CB (103241599): phosphatidylinositol-4,5-bisphosphate 3-kinase catalytic subunit beta [K00922; EC 2.7.1.153]
* WNT9A (103229968): Wnt family member 9A [K01064]
* WNT9B (103243254): Wnt family member 9B [K01064]
* PTEN (103216211): phosphatase and tensin homolog [K01110; EC 3.1.3.16, 3.1.3.48, 3.1.3.67]
* PLCG1 (103245987): phospholipase [K01116; EC 3.1.4.11]
* WNT10A (103217886): Wnt family member 10A [K01357]
* WNT10B (103238252): Wnt family member 10B [K01357]
* WNT11 (103248071): Wnt family member 11 [K01384]
* WNT16 (103226795): Wnt family member 16 [K01558]
* APC2 (103234321): APC2, WNT signaling pathway regulator [K02085]
* APC (103244338): APC, WNT signaling pathway regulator [K02085]
* CDK4 (103238589): cyclin dependent kinase 4 [K02089; EC 2.7.11.22]
* CDK6 (103226555): cyclin dependent kinase 6 [K02091; EC 2.7.11.22]
* CTNNB1 (103227444): catenin beta 1 [K02105]
* AXIN1 (103225216): axin 1 [K02157]
* BAD (103233293): BCL2 associated agonist of cell death [K02158]
* BAX (103235004): BCL2 associated X, apoptosis regulator [K02159]
* FZD2 (103243320): frizzled class receptor 2 [K02235]
* FZD3 (103215545): frizzled class receptor 3 [K02329]
* DVL3 (103221145): dishevelled segment polarity protein 3 [K02353]
* DVL1 (103225806): dishevelled segment polarity protein 1 [K02353]
* DVL2 (103242279): dishevelled segment polarity protein 2 [K02353]
* FZD4 (103248178): frizzled class receptor 4 [K02354]
* FZD5 (103217720): frizzled class receptor 5 [K02375]
* FZD8 (103238123): frizzled class receptor 8 [K02375]
* FZD6 (103237249): frizzled class receptor 6 [K02376]
* FZD7 (103217660): frizzled class receptor 7 [K02432]
* FZD1 (103226575): frizzled class receptor 1 [K02432]
* TCF7 (103244543): transcription factor 7 (T-cell specific, HMG-box) [K02620]
* PIK3R1 (103222594): phosphoinositide-3-kinase regulatory subunit 1 [K02649]
* PIK3R3 (103224900): phosphoinositide-3-kinase regulatory subunit 3 [K02649]
* PIK3R2 (103234391): phosphoinositide-3-kinase regulatory subunit 2 [K02649]
* PRKCA (103243171): protein kinase [K02677; EC 2.7.11.13]
* HRAS (103246363): HRas proto-oncogene, GTPase [K02833]
* FZD10 (103239400): frizzled class receptor 10 [K02842]
* FZD9 (103246638): frizzled class receptor 9 [K02842]
* LRP5 (103214791): LDL receptor related protein 5 [K03068]
* LRP6 (103218639): LDL receptor related protein 6 [K03068]
* FRAT1 (103216335): FRAT1, WNT signaling pathway regulator [K03069]
* GSK3B (103228213): glycogen synthase kinase 3 beta [K03083; EC 2.7.11.26]
* FRAT2 (103216336): FRAT2, WNT signaling pathway regulator [K03096]
* SOS1 (103220440): SOS Ras/Rac guanine nucleotide exchange factor 1 [K03099]
* SOS2 (103228953): SOS Ras/Rho guanine nucleotide exchange factor 2 [K03099]
* WNT1 (103238251): Wnt family member 1 [K03209]
* POLK (103223255): DNA polymerase kappa [K03511; EC 2.7.7.7]
* EGFR (103226055): epidermal growth factor receptor [K04361; EC 2.7.10.1]
* GRB2 (103243048): growth factor receptor bound protein 2 [K04364]
* BRAF (103227022): B-Raf proto-oncogene, serine/threonine kinase [K04365; EC 2.7.11.1]
* RAF1 (103228031): Raf-1 proto-oncogene, serine/threonine kinase [K04366; EC 2.7.11.1]
* MAP2K1 (103245451): mitogen-activated protein kinase kinase 1 [K04368; EC 2.7.12.2]
* MAP2K2 (103233717): mitogen-activated protein kinase kinase 2 [K04369; EC 2.7.12.2]
* MAPK1 (103222941): mitogen-activated protein kinase 1 [K04371; EC 2.7.11.24]
* MAPK3 (103230532): mitogen-activated protein kinase 3 [K04371; EC 2.7.11.24]
* ELK1 (103231899): ELK1, ETS transcription factor [K04375]
* MYC (103237430): v-myc avian myelocytomatosis viral oncogene homolog [K04377]
* AXIN2 (103243176): axin 2 [K04385]
* TGFBR2 (103241808): transforming growth factor beta receptor 2 [K04388; EC 2.7.11.30]
* GADD45G (103219731): growth arrest and DNA damage inducible gamma [K04402]
* GADD45A (103224652): growth arrest and DNA damage inducible alpha [K04402]
* GADD45B (103233650): growth arrest and DNA damage inducible beta [K04402]
* TP53 (103242323): tumor protein p53 [K04451]
* AKT1 (103229784): AKT serine/threonine kinase 1 [K04456; EC 2.7.11.1]
* AKT3 (103230869): AKT serine/threonine kinase 3 [K04456; EC 2.7.11.1]
* AKT2 (103234702): AKT serine/threonine kinase 2 [K04456; EC 2.7.11.1]
* TCF7L1 (103219950): transcription factor 7 like 1 [K04490]
* TCF7L2 (103216817): transcription factor 7 like 2 [K04491]
* LEF1 (103236088): lymphoid enhancer binding factor 1 [K04492]
* SMAD2 (103222457): SMAD family member 2 [K04500]
* SMAD4 (103222414): SMAD family member 4 [K04501]
* CCND1 (103246489): cyclin D1 [K04503]
* BCL2L1 (103248011): BCL2 like 1 [K04570]
* TGFBR1 (103219139): transforming growth factor beta receptor 1 [K04674; EC 2.7.11.30]
* RPS6KB2 (103218141): ribosomal protein S6 kinase B2 [K04688; EC 2.7.11.1]
* RPS6KB1 (103242820): ribosomal protein S6 kinase B1 [K04688; EC 2.7.11.1]
* IGF1R (103231259): insulin like growth factor 1 receptor [K05087; EC 2.7.10.1]
* MET (103226771): MET proto-oncogene, receptor tyrosine kinase [K05099; EC 2.7.10.1]
* HGF (103226643): hepatocyte growth factor [K05460]
* NFE2L2 (103217393): nuclear factor, erythroid 2 like 2 [K05638]
* 103215020: actin, cytoplasmic 2-like [K05692]
* 103217237: actin, cytoplasmic 2-like [K05692]
* 103219323: actin, cytoplasmic 1 [K05692]
* 103230823: actin-like [K05692]
* 103240948: actin, cytoplasmic 2-like [K05692]
* ACTG1 (103243719): actin gamma 1 [K05692]
* ACTB (103246953): actin beta [K05692]
* PLCG2 (103233371): phospholipase [K05859; EC 3.1.4.11]
* SHC1 (103223899): SHC adaptor protein 1 [K06279]
* RB1 (103214406): RB transcriptional corepressor 1 [K06618]
* E2F3 (103222084): E2F transcription factor 3 [K06620]
* 103219354: cyclin-dependent kinase inhibitor 2A [K06621]
* CDKN1A (103221583): cyclin dependent kinase inhibitor 1A [K06625]
* MTOR (103225615): mechanistic target of rapamycin [K07203; EC 2.7.11.1]
* KRAS (103218763): KRAS proto-oncogene, GTPase [K07827]
* NRAS (103224167): neuroblastoma RAS viral oncogene homolog [K07828]
* TGFA (103220091): transforming growth factor alpha [K08774]
* ARAF (103231895): A-Raf proto-oncogene, serine/threonine kinase [K08845; EC 2.7.11.1]
* CSNK1A1L (103214298): casein kinase 1 alpha 1 like [K08957; EC 2.7.11.1]
* CSNK1A1 (103244781): casein kinase 1 alpha 1 [K08957; EC 2.7.11.1]
* E2F2 (103225395): E2F transcription factor 2 [K09389]
* GAB1 (103236312): GRB2 associated binding protein 1 [K09593]
* DDB2 (103236219): damage specific DNA binding protein 2 [K10140]
* KEAP1 (103233900): kelch like ECH associated protein 1 [K10456]
* TERT (103214928): telomerase reverse transcriptase [K11126; EC 2.7.7.49]
* ACTL6A (103221206): actin like 6A [K11340]
* SMARCA2 (103219526): SWI\/SNF related, matrix associated, actin dependent regulator of chromatin, subfamily a, member 2 [K11647; EC 5.6.2.-]
* SMARCA4 (103233917): SWI\/SNF related, matrix associated, actin dependent regulator of chromatin, subfamily a, member 4 [K11647; EC 5.6.2.-]
* SMARCB1 (103223028): SWI/SNF related, matrix associated, actin dependent regulator of chromatin, subfamily b, member 1 [K11648]
* SMARCC1 (103228633): SWI\/SNF related, matrix associated, actin dependent regulator of chromatin subfamily c member 1 [K11649]
* SMARCC2 (103238511): SWI\/SNF related, matrix associated, actin dependent regulator of chromatin subfamily c member 2 [K11649]
* SMARCD3 (103227253): SWI\/SNF related, matrix associated, actin dependent regulator of chromatin, subfamily d, member 3 [K11650]
* SMARCD1 (103238294): SWI\/SNF related, matrix associated, actin dependent regulator of chromatin, subfamily d, member 1 [K11650]
* SMARCD2 (103243217): SWI\/SNF related, matrix associated, actin dependent regulator of chromatin, subfamily d, member 2 [K11650]
* SMARCE1 (103243508): SWI\/SNF related, matrix associated, actin dependent regulator of chromatin, subfamily e, member 1 [K11651]
* ACTL6B (103246726): actin like 6B [K11652]
* ARID1A (103225315): AT-rich interaction domain 1A [K11653]
* ARID1B (103240777): AT-rich interaction domain 1B [K11653]
* BRD7 (103232655): bromodomain containing 7 [K11723]
* PBRM1 (103227742): polybromo 1 [K11757]
* ARID2 (103238193): AT-rich interaction domain 2 [K11765]
* TGFB1 (103234729): transforming growth factor beta 1 [K13375]
* TGFB2 (103230082): transforming growth factor beta 2 [K13376]
* TGFB3 (103229367): transforming growth factor beta 3 [K13377]
* IGF2 (103239180): insulin like growth factor 2 [K13769]
* BAK1 (103221651): BCL2 antagonist/killer 1 [K14021]
* SHC2 (103233559): SHC adaptor protein 2 [K17447]
* SHC3 (103219725): SHC adaptor protein 3 [K17448]
* SHC4 (103245659): SHC adaptor protein 4 [K17449]
* E2F1 (103248605): E2F transcription factor 1 [K17454]
* PRKCB (103229829): protein kinase [K19662; EC 2.7.11.13]
* PRKCG (103235232): protein kinase [K19663; EC 2.7.11.13]
* TXNRD2 (103222987): thioredoxin reductase 2 [K22182; EC 1.8.1.9]
* TXNRD3 (103228118): thioredoxin reductase 3 [K22182; EC 1.8.1.9]
* TXNRD1 (103238986): thioredoxin reductase 1 [K22182; EC 1.8.1.9]
* PHF10 (103240972): PHD finger protein 10 [K22197]
* DPF3 (103229293): double PHD fingers 3 [K22198]
* DPF1 (103234621): double PHD fingers 1 [K22198]
* SMAD3 (103245436): SMAD family member 3 [K23605]
* GSTP1 (103216679): glutathione S-transferase pi 1 [K23790; EC 2.5.1.18]

The pathway described above: Hepatocellular carcinoma - Chlorocebus sabaeus (green monkey)
KEGG pathway csab05225
Class: Human Diseases > Cancer: specific types

Hepatocellular carcinoma (HCC) is a major type of primary liver cancer and one of the rare human neoplasms etiologically linked to viral factors. It has been shown that, after HBV/HCV infection and alcohol or aflatoxin B1 exposure, genetic and epigenetic changes occur. The recurrent mutated genes were found to be highly enriched in multiple key driver signaling processes, including telomere maintenance, TP53, cell cycle regulation, the Wnt/beta-catenin pathway (CTNNB1 and AXIN1), the phosphatidylinositol-3 kinase (PI3K)/AKT/mammalian target of rapamycin (mTOR) pathway. Recent studies using whole-exome sequencing have revealed recurrent mutations in new driver genes involved in the chromatin remodelling (ARID1A and ARID2) and the oxidative stress (NFE2L2) pathways.
